Xylene degradation in Thermus sp. CCB_US3_UF1
Subsystem of Path2Models BMID000000142580, a genome-scale metabolic model of Thermus sp. CCB_US3_UF1. It holds 10 reactions and 8 genes.
The model assigns no subsystems; reactions are grouped by the KEGG pathway of their KEGG reaction, so a group may be only a fragment of its pathway. Arrows are two-way because the pipeline did not curate directions.

1. R02601, EC 4.2.1.-, 4.2.1.80
   H2O + 2-Hydroxy-2,4-pentadienoate <-> 4-hydroxy-2-oxopentanoate  (intracellular)
   Genes: TCCBUS3UF1_13020

2. 4-hydroxy-2-oxopentanoate pyruvate-lyase (acetaldehyde-forming), EC 4.1.3.39
   pyruvate + acetaldehyde <-> 4-hydroxy-2-oxopentanoate  (intracellular)
   Genes: TCCBUS3UF1_13060

3. 3-Methylcatechol:oxygen 2,3-oxidoreductase(decyclizing), EC 1.13.11.-, 1.13.11.2
   H(+) + 2-Hydroxy-6-keto-2,4-heptadienoate <-> 3-methylcatechol + dioxygen  (intracellular)
   Genes: TCCBUS3UF1_12950 or TCCBUS3UF1_13100

4. R05247, EC 1.13.11.-, 1.14.12.-
   H(+) + NADH(2-) + dioxygen + p-cumate <-> cis-5,6-dihydroxy-4-isopropylcyclohexa-1,3-dienecarboxylate + NAD(+)  (intracellular)
   Genes: TCCBUS3UF1_19430

5. acetaldehyde:NAD+ oxidoreductase (CoA-acetylating), EC 1.2.1.10
   H(+) + NADH(2-) + acetyl-CoA(4-) <-> CoA + acetaldehyde + NAD(+)  (intracellular)
   Genes: TCCBUS3UF1_13070

6. 2-hydroxy-5-methyl-cis,cis-muconic semialdehyde:NAD+ 6-oxidoreductase, EC 1.2.1.32
   H2O + 2-Hydroxy-5-methyl-cis,cis-muconic semialdehyde + NAD(+) <-> H(+) + H(+) + NADH(2-) + 2-Hydroxy-5-methyl-cis,cis-muconate  (intracellular)
   Genes: TCCBUS3UF1_13030

7. 2-Hydroxy-5-methyl-cis,cis-muconate 2-Oxo-5-methyl-cis-muconate isomerase, EC 5.3.2.-
   2-Hydroxy-5-methyl-cis,cis-muconate <-> 5-methyl-2-oxo-3-hexene-1,6-dioate  (intracellular)
   Genes: TCCBUS3UF1_13050

8. 4-Methylcatechol:oxygen 2,3-oxidoreductase(decyclizing), EC 1.13.11.2
   H(+) + 2-Hydroxy-5-methyl-cis,cis-muconic semialdehyde <-> dioxygen + 4-methylcatechol  (intracellular)
   Genes: TCCBUS3UF1_12950 or TCCBUS3UF1_13100

9. R05297, EC 4.2.1.132, 4.2.1.80
   2-Hydroxy-cis-hex-2,4-dienoate + H2O <-> 4-hydroxy-2-oxohexanoate  (intracellular)
   Genes: TCCBUS3UF1_13020

10. R05298, EC 4.1.3.-, 4.1.3.39
   pyruvate + propanal <-> 4-hydroxy-2-oxohexanoate  (intracellular)
   Genes: TCCBUS3UF1_13060